# Carbohydrate metabolism > nucleotide sugar biosynthesis > GDP-L-fucose biosynthesis > de novo biosynthesis > GDP-L-fucose synthase

Organism: Oryza sativa ssp. japonica
Source: MapMan bin assignment (PLAZA 5.0)

Genes assigned to this bin (2):
- LOC4341698 (putative GDP-L-fucose synthase 2)
- LOC4341699 (probable GDP-L-fucose synthase 1)

Identifier: 3.13.2.1.2
Parent bin: Carbohydrate metabolism > nucleotide sugar biosynthesis > GDP-L-fucose biosynthesis > de novo biosynthesis
